A KEGG organism pathway
Organism: Octadecabacter antarcticus (Prokaryotes > Bacteria > Alphaproteobacteria > Octadecabacter)
Projected from a reference pathway through KEGG orthologs, so not all of it need apply to this organism.

[Reaction sequence 1 (genes listed for only part of it)]
(1) L-Glutamate => 4-Aminobutanoate. Reaction R00261. No gene is listed for this step.
(2) 4-Aminobutanoate <=> Succinate semialdehyde. 4-Aminobutanoate + 2-Oxoglutarate <=> Succinate semialdehyde + L-Glutamate (R01648, EC 2.6.1.19). Catalysed by 4-aminobutyrate aminotransferase: gabT (OAN307_c07840).
(3) Succinate semialdehyde => Succinate. Succinate semialdehyde + NAD+ + H2O <=> Succinate + NADH + H+ (R00713, EC 1.2.1.16). Catalysed by succinate-semialdehyde dehydrogenase / glutarate-semialdehyde dehydrogenase: gabD3 (OAN307_c07850), gabD2 (OAN307_c06810), OAN307_c20020, gabD4 (OAN307_c19310), gabD1 (OAN307_c35000). Alternatively: Succinate semialdehyde + NADP+ + H2O <=> Succinate + NADPH + H+ (R00714, EC 1.2.1.16, 1.2.1.79). Catalysed by succinate-semialdehyde dehydrogenase / glutarate-semialdehyde dehydrogenase: gabD3, gabD2, OAN307_c20020, gabD4, gabD1.

[Further reactions]
L-Glutamate <=> Ammonia + 2-Oxoglutarate. L-Glutamate + NAD+ + H2O <=> 2-Oxoglutarate + Ammonia + NADH + H+ (R00243, EC 1.4.1.3). Catalysed by glutamate dehydrogenase (NAD(P)+): gluD (OAN307_c11280).
L-Glutamate <=> Ammonia + 2-Oxoglutarate. L-Glutamate + NADP+ + H2O <=> 2-Oxoglutarate + Ammonia + NADPH + H+ (R00248, EC 1.4.1.13, 1.4.1.3). Catalysed by glutamate dehydrogenase (NAD(P)+): gluD; glutamate synthase (NADPH) large chain: gltB (OAN307_c45640); glutamate synthase (NADPH) small chain: gltD (OAN307_c45620).
L-Glutamine + 2-Oxoglutarate => L-Glutamate. 2 L-Glutamate + NADP+ <=> L-Glutamine + 2-Oxoglutarate + NADPH + H+ (R00114, EC 1.4.1.13). Catalysed by glutamate synthase (NADPH) large chain: gltB; glutamate synthase (NADPH) small chain: gltD.
L-Glutamate => L-Glutamine. ATP + L-Glutamate + Ammonia <=> ADP + Orthophosphate + L-Glutamine (R00253, EC 6.3.1.2). Catalysed by glutamine synthetase: OAN307_c24800, OAN307_c16020, OAN307_c16040, glnA (OAN307_c20510).
L-Glutamine => Ammonia + L-Glutamate. L-Glutamine + H2O <=> L-Glutamate + Ammonia (R00256, EC 3.5.1.2, 6.3.5.5). Catalysed by carbamoyl-phosphate synthase large subunit: carB (OAN307_c09950); carbamoyl-phosphate synthase small subunit: carA (OAN307_c17020); phosphoribosylformylglycinamidine synthase subunit PurQ / glutaminase: purQ (OAN307_c33500).
L-Glutamine => Carbamoyl phosphate. 2 ATP + L-Glutamine + HCO3- + H2O <=> 2 ADP + Orthophosphate + L-Glutamate + Carbamoyl phosphate (R00575, EC 6.3.5.5). Catalysed by carbamoyl-phosphate synthase large subunit: carB; carbamoyl-phosphate synthase small subunit: carA.
L-Glutamine => D-Glucosamine 6-phosphate. L-Glutamine + D-Fructose 6-phosphate <=> L-Glutamate + D-Glucosamine 6-phosphate (R00768, EC 2.6.1.16). Catalysed by glutamine---fructose-6-phosphate transaminase (isomerizing): glmS (OAN307_c20800), OAN307_c43270.
L-Glutamine => 5-Phosphoribosylamine. 5-Phosphoribosylamine + Diphosphate + L-Glutamate <=> L-Glutamine + 5-Phospho-alpha-D-ribose 1-diphosphate + H2O (R01072, EC 2.4.2.14). Catalysed by amidophosphoribosyltransferase: purF (OAN307_c21380).
(S)-1-Pyrroline-5-carboxylate <=> L-Glutamate. (S)-1-Pyrroline-5-carboxylate + NAD+ + 2 H2O <=> L-Glutamate + NADH + H+ (R00707, EC 1.2.1.88). Catalysed by RHH-type transcriptional regulator, proline utilization regulon repressor / proline dehydrogenase / delta 1-pyrroline-5-carboxylate dehydrogenase: putA (OAN307_c34340).
(S)-1-Pyrroline-5-carboxylate <=> L-Glutamate. (S)-1-Pyrroline-5-carboxylate + NADP+ + 2 H2O <=> L-Glutamate + NADPH + H+ (R00708, EC 1.2.1.88). Catalysed by RHH-type transcriptional regulator, proline utilization regulon repressor / proline dehydrogenase / delta 1-pyrroline-5-carboxylate dehydrogenase: putA.
Pyruvate => L-Alanine. L-Alanine + NAD+ + H2O <=> Pyruvate + Ammonia + NADH + H+ (R00396, EC 1.4.1.1). Catalysed by alanine dehydrogenase: ald (OAN307_c04100).
L-Alanine => Pyruvate. L-Alanine + Glyoxylate <=> Pyruvate + Glycine (R00369, EC 2.6.1.44). Catalysed by alanine-glyoxylate transaminase / serine-glyoxylate transaminase / serine-pyruvate transaminase: sgaA (OAN307_c10730), OAN307_c34550.
L-Aspartate <=> Oxaloacetate. L-Aspartate + 2-Oxoglutarate <=> Oxaloacetate + L-Glutamate (R00355, EC 2.6.1.1). Catalysed by aspartate aminotransferase: aatA (OAN307_c15610); aspartate aminotransferase: tyrB (OAN307_c05340).
L-Aspartate => N6-(1,2-Dicarboxyethyl)-AMP. GTP + IMP + L-Aspartate <=> GDP + Orthophosphate + N6-(1,2-Dicarboxyethyl)-AMP (R01135, EC 6.3.4.4). Catalysed by adenylosuccinate synthase: purA (OAN307_c16170).
N6-(1,2-Dicarboxyethyl)-AMP => Fumarate. N6-(1,2-Dicarboxyethyl)-AMP <=> Fumarate + AMP (R01083, EC 4.3.2.2). Catalysed by adenylosuccinate lyase: purB (OAN307_c21820).
L-Aspartate => N-Carbamoyl-L-aspartate. Carbamoyl phosphate + L-Aspartate <=> Orthophosphate + N-Carbamoyl-L-aspartate (R01397, EC 2.1.3.2). Catalysed by aspartate carbamoyltransferase catalytic subunit: pyrB (OAN307_c01980).
L-Aspartate => N-(L-Arginino)succinate. ATP + L-Citrulline + L-Aspartate <=> AMP + Diphosphate + N-(L-Arginino)succinate (R01954, EC 6.3.4.5). Catalysed by argininosuccinate synthase: argG (OAN307_c46980).
N-(L-Arginino)succinate => Fumarate. N-(L-Arginino)succinate <=> Fumarate + L-Arginine (R01086, EC 4.3.2.1). Catalysed by argininosuccinate lyase: argH1 (OAN307_c02110), argH2 (OAN307_c42450).

Name of this pathway: Alanine, aspartate and glutamate metabolism - Octadecabacter antarcticus
KEGG pathway oat00250
Class: Metabolism > Amino acid metabolism
